Organism: Endomicrobium proavitum. Proteins placed by automatic annotation (unreviewed entries).

Sub-pathway: AMP from IMP
Step 1 of 2: adenylosuccinate synthase (EC 6.3.4.4). Genes: purA (Epro_0659, A0A0G3WIB9)
  IMP + L-aspartate + GTP = N(6)-(1,2-dicarboxyethyl)-AMP + GDP + phosphate + 2 H(+) [RHEA:15753]
Step 2 of 2: adenylosuccinate lyase (EC 4.3.2.2). Genes: purB (Epro_0629, A0A0G3WI88)
  N(6)-(1,2-dicarboxyethyl)-AMP = fumarate + AMP [RHEA:16853]
  (2S)-2-[5-amino-1-(5-phospho-beta-D-ribosyl)imidazole-4-carboxamido]succinate = 5-amino-1-(5-phospho-beta-D-ribosyl)imidazole-4-carboxamide + fumarate [RHEA:23920]

Pathway: AMP biosynthesis via de novo pathway (purine metabolism) in Endomicrobium proavitum.
